Organism: Tripterygium wilfordii
Source: MapMan bin assignment (PLAZA 5.0)

Genes assigned to this bin (2):
- TWI09G1552
- TWI53G2106

MapMan bin: Protein modification > phosphorylation > protein aspartate phosphatase superfamily > FCP phosphatase families > subcluster D phosphatase
Identifier: 18.4.26.1.2
Parent bin: Protein modification > phosphorylation > protein aspartate phosphatase superfamily > FCP phosphatase families
